Organism: Pseudomonas endophytica. Proteins placed by automatic annotation (unreviewed entries).

Sub-pathway: 7,8-diaminononanoate from 8-amino-7-oxononanoate (SAM route)
Step 1 of 1: adenosylmethionine--8-amino-7-oxononanoate transaminase (EC 2.6.1.62). Genes: bioA (AQS70_08210, A0A0N8VSR3)
  (8S)-8-amino-7-oxononanoate + S-adenosyl-L-methionine = S-adenosyl-4-methylsulfanyl-2-oxobutanoate + (7R,8S)-7,8-diammoniononanoate [RHEA:16861]

Sub-pathway: biotin from 7,8-diaminononanoate
Step 2 of 2: biotin synthase (EC 2.8.1.6). Genes: bioB (AQS70_21225, A0A0Q0X437)
  (4R,5S)-dethiobiotin + (sulfur carrier)-SH + 2 reduced [2Fe-2S]-[ferredoxin] + 2 S-adenosyl-L-methionine = (sulfur carrier)-H + biotin + 2 5'-deoxyadenosine + 2 L-methionine + 2 oxidized [2Fe-2S]-[ferredoxin] [RHEA:22060]

Not placed at a step:
Member: malonyl-[acyl-carrier protein] O-methyltransferase (EC 2.1.1.197). Genes: bioC (AQS70_21240, A0A0Q0YY93)
  malonyl-[ACP] + S-adenosyl-L-methionine = malonyl-[ACP] methyl ester + S-adenosyl-L-homocysteine [RHEA:17105]
Member: 8-amino-7-oxononanoate synthase (EC 2.3.1.47). Genes: bioF (AQS70_21230, A0A0Q0XB71)
  6-carboxyhexanoyl-[ACP] + L-alanine + H(+) = (8S)-8-amino-7-oxononanoate + holo-[ACP] + CO2 [RHEA:42288]
Other members. Genes: AQS70_21245 (A0A0N8VSY6)

Pathway: biotin biosynthesis (cofactor biosynthesis) in Pseudomonas endophytica.
